Organism: Sphaceloma murrayae. Proteins placed by automatic annotation (unreviewed entries).

Sub-pathway: acetoacetate and fumarate from L-phenylalanine
Step 6 of 6: fumarylacetoacetase (EC 3.7.1.2). Genes: CAC42_6981 (A0A2K1QQD5), CAC42_7753 (A0A2K1QXK7)
  4-fumarylacetoacetate + H2O = acetoacetate + fumarate + H(+) [RHEA:10244]

Not placed at a step:
Other members. Genes: CAC42_8082 (A0A2K1QRE4), CAC42_5424 (A0A2K1QV05), CAC42_7754 (A0A2K1QXM0), CAC42_5025 (A0A2K1R0Y2)

Pathway: L-phenylalanine degradation (amino-acid degradation) in Sphaceloma murrayae.
